Vitamin B6 metabolism - Streptomyces durmitorensis
KEGG pathway sdur00750
Organism: Streptomyces durmitorensis (Prokaryotes > Bacteria > Actinomycetota > Streptomyces)
Genes are placed on KEGG's reference pathway by orthology. The organism may not use every step.
Class: Metabolism > Metabolism of cofactors and vitamins

Reactions
- 2-Oxo-3-hydroxy-4-phosphobutanoate <=> O-Phospho-4-hydroxy-L-threonine. O-Phospho-4-hydroxy-L-threonine + 2-Oxoglutarate <=> 2-Oxo-3-hydroxy-4-phosphobutanoate + L-Glutamate (R05085, EC 2.6.1.52). Catalysed by phosphoserine aminotransferase: serC (M4V62_23865).
- Pyridoxine phosphate => Pyridoxal phosphate. Pyridoxine phosphate + Oxygen <=> Hydrogen peroxide + Pyridoxal phosphate (R00278, EC 1.4.3.5). Catalysed by pyridoxamine 5'-phosphate oxidase: pdxH (M4V62_23935), M4V62_24145.
- D-Ribose 5-phosphate + D-Glyceraldehyde 3-phosphate + L-Glutamine => Pyridoxal phosphate. D-Ribose 5-phosphate + D-Glyceraldehyde 3-phosphate + L-Glutamine <=> Pyridoxal phosphate + L-Glutamate + 3 H2O + Orthophosphate (R10089, EC 4.3.3.6). Catalysed by pyridoxal 5'-phosphate synthase pdxS subunit: pdxS (M4V62_34485); pyridoxal 5'-phosphate synthase pdxT subunit: pdxT (M4V62_34490).
- O-Phospho-4-hydroxy-L-threonine => 4-Hydroxy-L-threonine. O-Phospho-4-hydroxy-L-threonine + H2O <=> 4-Hydroxy-L-threonine + Orthophosphate (R05086, EC 4.2.3.1). Catalysed by threonine synthase: M4V62_42940, thrC (M4V62_14940), M4V62_16260, thrC (M4V62_23485).
- Pyridoxine <=> Pyridoxal. Pyridoxine + NADP+ <=> Pyridoxal + NADPH + H+ (R01708, EC 1.1.1.65). Catalysed by pyridoxine 4-dehydrogenase: M4V62_40030, M4V62_01190, M4V62_03150.
- Pyridoxine <=> Pyridoxal. Pyridoxine + Oxygen <=> Pyridoxal + Hydrogen peroxide (R01711, EC 1.4.3.5). Catalysed by pyridoxamine 5'-phosphate oxidase: pdxH, M4V62_24145.
- Pyridoxamine phosphate => Pyridoxal phosphate. Pyridoxamine phosphate + H2O + Oxygen <=> Pyridoxal phosphate + Ammonia + Hydrogen peroxide (R00277, EC 1.4.3.5). Catalysed by pyridoxamine 5'-phosphate oxidase: pdxH, M4V62_24145.
- Pyridoxamine <=> Pyridoxal. Pyridoxamine + H2O + Oxygen <=> Pyridoxal + Ammonia + Hydrogen peroxide (R01710, EC 1.4.3.5). Catalysed by pyridoxamine 5'-phosphate oxidase: pdxH, M4V62_24145.

Compounds on the reference map, across all species
Pyridoxal phosphate; L-Glutamine; D-Ribose 5-phosphate; D-Glyceraldehyde 3-phosphate; Succinate semialdehyde; Pyridoxal; Glycolaldehyde; D-Erythrose 4-phosphate; Pyridoxine; Pyridoxamine; Pyridoxine phosphate; Pyridoxamine phosphate; 4-Pyridoxate; 4-Pyridoxolactone; 2-(Acetamidomethylene)succinate; 3-Hydroxy-2-methylpyridine-5-carboxylate; 4-Phospho-D-erythronate; 2-(Hydroxymethyl)-4-oxobutanoate; 3-Hydroxy-2-methylpyridine-4,5-dicarboxylate; 2-(Hydroxymethyl)-3-(acetamidomethylene)succinate; 3-Hydroxy-4-hydroxymethyl-2-methylpyridine-5-carboxylate; 2-Methyl-3-hydroxy-5-formylpyridine-4-carboxylate; Isopyridoxal; 5-Pyridoxolactone; 2-Oxo-3-hydroxy-4-phosphobutanoate; O-Phospho-4-hydroxy-L-threonine; 4-Hydroxy-L-threonine; 2-Amino-3-oxo-4-phosphonooxybutyrate; 3-Amino-2-oxopropyl phosphate

Modules complete in this genome
- Pyridoxal phosphate biosynthesis, R5P + glyceraldehyde-3P + glutamine => pyridoxal-P (M00916)

Related pathways
- Glycolysis / Gluconeogenesis; Pentose phosphate pathway; Glyoxylate and dicarboxylate metabolism; Butanoate metabolism; Thiamine metabolism
